AMP biosynthesis via de novo pathway in Tessaracoccus oleiagri

Class: Purine metabolism. Proteins placed by automatic annotation (unreviewed entries).

Sub-pathway: AMP from IMP
Step 1 of 2: adenylosuccinate synthase (EC 6.3.4.4). Genes: purA (SAMN04488242_2939, A0A1G9N8N3)
  IMP + L-aspartate + GTP = N(6)-(1,2-dicarboxyethyl)-AMP + GDP + phosphate + 2 H(+) [RHEA:15753]
Step 2 of 2: adenylosuccinate lyase (EC 4.3.2.2). Genes: SAMN04488242_1624 (A0A1G9KH00)
  N(6)-(1,2-dicarboxyethyl)-AMP = fumarate + AMP [RHEA:16853]
  (2S)-2-[5-amino-1-(5-phospho-beta-D-ribosyl)imidazole-4-carboxamido]succinate = 5-amino-1-(5-phospho-beta-D-ribosyl)imidazole-4-carboxamide + fumarate [RHEA:23920]
